Protein lipoylation via exogenous pathway in Salibacterium qingdaonense

Class: Protein modification. Proteins placed by automatic annotation (unreviewed entries).

Sub-pathway: protein N(6)-(lipoyl)lysine from lipoate
Step 1 of 2: lipoate--protein ligase (EC 6.3.1.20). Genes: SAMN04488054_11259 (A0A1I4MLM7)
  L-lysyl-[lipoyl-carrier protein] + (R)-lipoate + ATP = N(6)-[(R)-lipoyl]-L-lysyl-[lipoyl-carrier protein] + AMP + diphosphate + H(+) [RHEA:49288]
